# Pantothenate and CoA biosynthesis - Toxoplasma gondii
KEGG pathway tgo00770
Organism: Toxoplasma gondii (Eukaryotes > Protists > Alveolates > Apicomplexans)
Derived from the reference map by orthology, which does not show that the pathway is active here.
Class: Metabolism > Metabolism of cofactors and vitamins

Coenzyme A biosynthesis, pantothenate => CoA (module M00120, complete in this genome):
(1) Pantothenate => D-4'-Phosphopantothenate. ATP + Pantothenate <=> ADP + D-4'-Phosphopantothenate (R03018, EC 2.7.1.33). Catalysed by type II pantothenate kinase: TGME49_307770 (7893870).
(2) D-4'-Phosphopantothenate => (R)-4'-Phosphopantothenoyl-L-cysteine. ATP + D-4'-Phosphopantothenate + L-Cysteine <=> AMP + Diphosphate + (R)-4'-Phosphopantothenoyl-L-cysteine (R04230, EC 6.3.2.51). Catalysed by phosphopantothenate---cysteine ligase (ATP): TGME49_318600 (7901219).
(3) (R)-4'-Phosphopantothenoyl-L-cysteine => Pantetheine 4'-phosphate. (R)-4'-Phosphopantothenoyl-L-cysteine <=> Pantetheine 4'-phosphate + CO2 (R03269, EC 4.1.1.36). Catalysed by phosphopantothenoylcysteine decarboxylase: TGME49_242880 (7894944).
(4) Pantetheine 4'-phosphate <=> Dephospho-CoA. ATP + Pantetheine 4'-phosphate <=> Diphosphate + Dephospho-CoA (R03035, EC 2.7.7.3). Catalysed by phosphopantetheine adenylyltransferase / dephospho-CoA kinase: TGME49_230990 (7898403).
(5) Dephospho-CoA => CoA. ATP + Dephospho-CoA <=> ADP + CoA (R00130, EC 2.7.1.24). Catalysed by phosphopantetheine adenylyltransferase / dephospho-CoA kinase: TGME49_230990.

Pantothenate biosynthesis, valine/L-aspartate => pantothenate (module M00119, partly present):
(1) L-Valine <=> 3-Methyl-2-oxobutanoic acid. L-Valine + 2-Oxoglutarate <=> 3-Methyl-2-oxobutanoic acid + L-Glutamate (R01214, EC 2.6.1.42). Catalysed by branched-chain amino acid aminotransferase: TGME49_297850 (7901469).
(2) 3-Methyl-2-oxobutanoic acid => 2-Dehydropantoate. 5,10-Methylenetetrahydrofolate + 3-Methyl-2-oxobutanoic acid + H2O <=> Tetrahydrofolate + 2-Dehydropantoate (R01226, EC 2.1.2.11). Catalysed by 3-methyl-2-oxobutanoate hydroxymethyltransferase: TGME49_257050 (7895511).
(3) 2-Dehydropantoate <=> (R)-Pantoate. (R)-Pantoate + NADP+ <=> 2-Dehydropantoate + NADPH + H+ (R02472, EC 1.1.1.169). Catalysed by 2-dehydropantoate 2-reductase: TGME49_257050.
(4) New starting compound: L-Aspartate => beta-Alanine. Reaction R00489. No gene is listed for this step.
(5) (R)-Pantoate + beta-Alanine => Pantothenate. ATP + (R)-Pantoate + beta-Alanine <=> AMP + Diphosphate + Pantothenate (R02473, EC 6.3.2.1). Catalysed by pantoate--beta-alanine ligase: TGME49_265870 (7893756).

Further reactions:
CoA + Apo-[acyl-carrier protein] => Acyl-carrier protein + Adenosine 3',5'-bisphosphate. CoA + Apo-[acyl-carrier protein] <=> Adenosine 3',5'-bisphosphate + Acyl-carrier protein (R01625, EC 2.7.8.-). Catalysed by 4'-phosphopantetheinyl transferase: TGME49_214440 (7896874).
Pantetheine => Pantetheine 4'-phosphate. ATP + Pantetheine <=> ADP + Pantetheine 4'-phosphate (R02971, EC 2.7.1.33). Catalysed by type II pantothenate kinase: TGME49_307770.
N-((R)-Pantothenoyl)-L-cysteine => (R)-4'-Phosphopantothenoyl-L-cysteine. ATP + N-((R)-Pantothenoyl)-L-cysteine <=> ADP + (R)-4'-Phosphopantothenoyl-L-cysteine (R04391, EC 2.7.1.33). Catalysed by type II pantothenate kinase: TGME49_307770.

Compounds on the reference map, across all species:
CoA; Pyruvate; L-Aspartate; Adenosine 3',5'-bisphosphate; L-Cysteine; beta-Alanine; Uracil; 3-Methyl-2-oxobutanoic acid; L-Valine; Acyl-carrier protein; 5,6-Dihydrouracil; (R)-Pantoate; Spermine; Pantetheine; Pantothenate; Dephospho-CoA; 2-Dehydropantoate; (R)-4-Dehydropantoate; (R)-3,3-Dimethylmalate; Pantetheine 4'-phosphate; 3-Ureidopropionate; D-4'-Phosphopantothenate; Apo-[acyl-carrier protein]; N-((R)-Pantothenoyl)-L-cysteine; (R)-2,3-Dihydroxy-3-methylbutanoate; (R)-4'-Phosphopantothenoyl-L-cysteine; 3-Aminopropanal; Pantothenol; (S)-2-Acetolactate; (R)-4-Phosphopantoate

Modules complete in this genome:
Coenzyme A biosynthesis, pantothenate => CoA (M00120)

Related pathways:
Glycolysis / Gluconeogenesis; Pyrimidine metabolism; Alanine, aspartate and glutamate metabolism; Cysteine and methionine metabolism; Arginine and proline metabolism; beta-Alanine metabolism; Propanoate metabolism
